# Citrate cycle (TCA cycle) - Corynebacterium fournieri
KEGG pathway cfou00020
Organism: Corynebacterium fournieri (Prokaryotes > Bacteria > Actinomycetota > Corynebacterium)
The steps and any description are KEGG's general ones. This genome's genes are matched to them by orthology.
Class: Metabolism > Carbohydrate metabolism

Citrate cycle (TCA cycle, Krebs cycle) (module M00009, complete in this genome)
Step 1: Acetyl-CoA + Oxaloacetate <=> Citrate. Citrate + CoA <=> Acetyl-CoA + H2O + Oxaloacetate (R00351, EC 2.3.3.1). Catalysed by citrate synthase: gltA1 (CFOUR_03145).
Step 2: Citrate <=> Isocitrate. Citrate <=> cis-Aconitate + H2O (R01325, EC 4.2.1.3). Catalysed by aconitate hydratase A / 2-methylisocitrate dehydratase: acn (CFOUR_05935). Then: Isocitrate <=> cis-Aconitate + H2O (R01900, EC 4.2.1.3). Catalysed by aconitate hydratase A / 2-methylisocitrate dehydratase: acn. Alternatively: Citrate <=> Isocitrate (R01324, EC 4.2.1.3). Catalysed by aconitate hydratase A / 2-methylisocitrate dehydratase: acn.
Step 3: Isocitrate => 2-Oxoglutarate. Isocitrate + NADP+ <=> Oxalosuccinate + NADPH + H+ (R01899, EC 1.1.1.42). Catalysed by isocitrate dehydrogenase: icd (CFOUR_02225). Then: Oxalosuccinate <=> 2-Oxoglutarate + CO2 (R00268, EC 1.1.1.42). Catalysed by isocitrate dehydrogenase: icd. Alternatively: Isocitrate + NADP+ <=> 2-Oxoglutarate + CO2 + NADPH + H+ (R00267, EC 1.1.1.42). Catalysed by isocitrate dehydrogenase: icd.
Step 4: 2-Oxoglutarate + Enzyme N6-(lipoyl)lysine => [Dihydrolipoyllysine-residue succinyltransferase] S-succinyldihydrolipoyllysine. 2-Oxoglutarate + Thiamin diphosphate <=> 3-Carboxy-1-hydroxypropyl-ThPP + CO2 (R00621, EC 1.2.4.2). Catalysed by multifunctional 2-oxoglutarate metabolism enzyme: odhA (CFOUR_04400). Then: 3-Carboxy-1-hydroxypropyl-ThPP + Enzyme N6-(lipoyl)lysine <=> [Dihydrolipoyllysine-residue succinyltransferase] S-succinyldihydrolipoyllysine + Thiamin diphosphate (R03316, EC 1.2.4.2). Catalysed by multifunctional 2-oxoglutarate metabolism enzyme: odhA. Alternatively: 2-Oxoglutarate + Enzyme N6-(lipoyl)lysine <=> [Dihydrolipoyllysine-residue succinyltransferase] S-succinyldihydrolipoyllysine + CO2 (R01700, EC 1.2.4.2). Catalysed by multifunctional 2-oxoglutarate metabolism enzyme: odhA.
Step 5: [Dihydrolipoyllysine-residue succinyltransferase] S-succinyldihydrolipoyllysine <=> Succinyl-CoA + Enzyme N6-(dihydrolipoyl)lysine. Succinyl-CoA + Enzyme N6-(dihydrolipoyl)lysine <=> CoA + [Dihydrolipoyllysine-residue succinyltransferase] S-succinyldihydrolipoyllysine (R02570, EC 2.3.1.61). Catalysed by multifunctional 2-oxoglutarate metabolism enzyme: odhA.
Step 6: Enzyme N6-(dihydrolipoyl)lysine <=> Enzyme N6-(lipoyl)lysine. Enzyme N6-(dihydrolipoyl)lysine + NAD+ <=> Enzyme N6-(lipoyl)lysine + NADH + H+ (R07618, EC 1.8.1.4). Catalysed by dihydrolipoyl dehydrogenase: lpd (CFOUR_00970).
Step 7: Succinyl-CoA <=> Succinate. Succinyl-CoA + Acetate <=> Acetyl-CoA + Succinate (R10343, EC 2.8.3.18). Catalysed by succinyl-CoA:acetate CoA-transferase: cat1 (CFOUR_09220).
Step 8: Succinate <=> Fumarate. Quinone + Succinate <=> Hydroquinone + Fumarate (R02164, EC 1.3.5.1). Catalysed by succinate dehydrogenase flavoprotein subunit: frdA (CFOUR_00985); succinate dehydrogenase iron-sulfur subunit: frdB (CFOUR_00990); succinate dehydrogenase cytochrome b subunit: CFOUR_00980.
Step 9: Fumarate <=> (S)-Malate. (S)-Malate <=> Fumarate + H2O (R01082, EC 4.2.1.2). Catalysed by fumarate hydratase, class II: fumC (CFOUR_04000).
Step 10: (S)-Malate => Oxaloacetate. (S)-Malate + NAD+ <=> Oxaloacetate + NADH + H+ (R00342, EC 1.1.1.37). Catalysed by malate dehydrogenase: mdh (CFOUR_08670). Alternatively: (S)-Malate + Quinone <=> Oxaloacetate + Hydroquinone (R00361, EC 1.1.5.4). Catalysed by malate dehydrogenase (quinone): mqo (CFOUR_07030).

Pyruvate oxidation, pyruvate => acetyl-CoA (module M00307, complete in this genome)
Step 1: Pyruvate + Thiamin diphosphate => 2-(alpha-Hydroxyethyl)thiamine diphosphate. Pyruvate + Thiamin diphosphate <=> 2-(alpha-Hydroxyethyl)thiamine diphosphate + CO2 (R00014, EC 1.2.4.1). Catalysed by pyruvate dehydrogenase E1 component: aceE (CFOUR_07940).
Step 2: 2-(alpha-Hydroxyethyl)thiamine diphosphate + Enzyme N6-(lipoyl)lysine <=> [Dihydrolipoyllysine-residue acetyltransferase] S-acetyldihydrolipoyllysine + Thiamin diphosphate (R03270, EC 1.2.4.1). Catalysed by pyruvate dehydrogenase E1 component: aceE.
Step 3: [Dihydrolipoyllysine-residue acetyltransferase] S-acetyldihydrolipoyllysine <=> Acetyl-CoA + Enzyme N6-(dihydrolipoyl)lysine. Acetyl-CoA + Enzyme N6-(dihydrolipoyl)lysine <=> CoA + [Dihydrolipoyllysine-residue acetyltransferase] S-acetyldihydrolipoyllysine (R02569, EC 2.3.1.12). Catalysed by pyruvate dehydrogenase E2 component (dihydrolipoyllysine-residue acetyltransferase): aceF (CFOUR_07750).
  Alternative to steps 1-3: Pyruvate => Acetyl-CoA. Pyruvate + CoA + NAD+ <=> Acetyl-CoA + CO2 + NADH + H+ (R00209, EC 1.2.1.104). Catalysed by pyruvate dehydrogenase E1 component: aceE; dihydrolipoyl dehydrogenase: lpd; pyruvate dehydrogenase E2 component (dihydrolipoyllysine-residue acetyltransferase): aceF.
Step 4: Enzyme N6-(dihydrolipoyl)lysine <=> Enzyme N6-(lipoyl)lysine. Reaction R07618 (lpd), as in step 6 of module M00009.

Further reactions
  Oxaloacetate => Phosphoenolpyruvate. GTP + Oxaloacetate <=> GDP + Phosphoenolpyruvate + CO2 (R00431, EC 4.1.1.32). Catalysed by phosphoenolpyruvate carboxykinase (GTP): pckG (CFOUR_10210).
  Oxaloacetate => Phosphoenolpyruvate. ITP + Oxaloacetate <=> IDP + Phosphoenolpyruvate + CO2 (R00726, EC 4.1.1.32). Catalysed by phosphoenolpyruvate carboxykinase (GTP): pckG.
  Pyruvate => Oxaloacetate. ATP + Pyruvate + HCO3- <=> ADP + Orthophosphate + Oxaloacetate (R00344, EC 6.4.1.1). Catalysed by pyruvate carboxylase: cfiB (CFOUR_02355).

Modules complete in this genome
  Citrate cycle, first carbon oxidation, oxaloacetate => 2-oxoglutarate (M00010)
  Citrate cycle, second carbon oxidation, 2-oxoglutarate => oxaloacetate (M00011)
  Gluconeogenesis, oxaloacetate => fructose-6P (M00003)
  Citrate cycle (TCA cycle, Krebs cycle) (M00009)
  Pyruvate oxidation, pyruvate => acetyl-CoA (M00307)
